Glutathione metabolism in Achromobacter kerstersii

Class: Sulfur metabolism. Proteins placed by automatic annotation (unreviewed entries).

Member: glutathione gamma-glutamate hydrolase (EC 3.4.19.13); gamma-glutamyltransferase (EC 2.3.2.2). Genes: ywrD_2 (LMG3441_02748, A0A6S7A0S8)
  glutathione + H2O = L-cysteinylglycine + L-glutamate [RHEA:28807]
  an S-substituted glutathione + H2O = an S-substituted L-cysteinylglycine + L-glutamate [RHEA:59468]
  an N-terminal (5-L-glutamyl)-[peptide] + an alpha-amino acid = 5-L-glutamyl amino acid + an N-terminal L-alpha-aminoacyl-[peptide] [RHEA:23904]
Member: glutathione gamma-glutamate hydrolase (EC 3.4.19.13); gamma-glutamyltransferase (EC 2.3.2.2). Genes: ggt (LMG3441_04075, A0A6S7ACM0)
  an S-substituted glutathione + H2O = an S-substituted L-cysteinylglycine + L-glutamate [RHEA:59468]
  an N-terminal (5-L-glutamyl)-[peptide] + an alpha-amino acid = 5-L-glutamyl amino acid + an N-terminal L-alpha-aminoacyl-[peptide] [RHEA:23904]
  glutathione + H2O = L-cysteinylglycine + L-glutamate [RHEA:28807]
